Pathway: Taurine and hypotaurine metabolism - Crenobacter cavernae
KEGG pathway ccah00430
Organism: Crenobacter cavernae (Prokaryotes > Bacteria > Betaproteobacteria > Crenobacter)
Derived from the reference map by orthology, which does not show that the pathway is active here.
Class: Metabolism > Metabolism of other amino acids

Reactions:
* Acetyl-CoA <=> Acetyl phosphate. Acetyl-CoA + Orthophosphate <=> CoA + Acetyl phosphate (R00230, EC 2.3.1.8). Catalysed by phosphate acetyltransferase: pta (DWG20_15765), pta (DWG20_15800), pta (DWG20_00010).
* Sulfoacetaldehyde => Acetyl phosphate + Sulfite. Sulfoacetaldehyde + Orthophosphate <=> Acetyl phosphate + Sulfite (R05651, EC 2.3.3.15). Catalysed by sulfoacetaldehyde acetyltransferase: xsc (DWG20_15760), xsc (DWG20_15795), xsc (DWG20_00040).
* L-Glutamate => 2-Oxoglutarate. L-Glutamate + NAD+ + H2O <=> 2-Oxoglutarate + Ammonia + NADH + H+ (R00243, EC 1.4.1.2). Catalysed by glutamate dehydrogenase: DWG20_15700.
* Taurine => Sulfoacetaldehyde. Taurine + H2O + 2 Ferricytochrome c <=> Sulfoacetaldehyde + Ammonia + 2 Ferrocytochrome c + 2 H+ (R01685, EC 1.4.2.-). Catalysed by taurine dehydrogenase small subunit: DWG20_00085; taurine dehydrogenase large subunit: DWG20_00090.
* Taurine => 5-L-Glutamyl-taurine. (5-L-Glutamyl)-peptide + Taurine <=> Peptide + 5-L-Glutamyl-taurine (R01687, EC 2.3.2.2). Catalysed by gamma-glutamyltranspeptidase / glutathione hydrolase: ggt (DWG20_05910).
* Taurine => Aminoacetaldehyde + Sulfite. Taurine + 2-Oxoglutarate + Oxygen <=> Sulfite + Aminoacetaldehyde + Succinate + CO2 (R05320, EC 1.14.11.17). Catalysed by taurine dioxygenase: DWG20_00395.
* L-Alanine <=> Pyruvate. L-Alanine + NAD+ + H2O <=> Pyruvate + Ammonia + NADH + H+ (R00396, EC 1.4.1.1). Catalysed by alanine dehydrogenase: ald (DWG20_12970).
